A KEGG organism pathway
Organism: Breviolum minutum Mf 1.05b.01 (Symbiodinium minutum Mf 1.05b.01) (Eukaryotes > Eukaryota > Sar > Alveolata)
Genes are placed on KEGG's reference pathway by orthology. The organism may not use every step.

[Reaction sequence 1 (genes listed for only part of it)]
(1) L-Methionine => S-Adenosyl-L-methionine. Orthophosphate + Diphosphate + S-Adenosyl-L-methionine <=> ATP + L-Methionine + H2O (R00177, EC 2.5.1.6). Catalysed by S-adenosylmethionine synthetase: symbB.v1.2.032756.t1 (v1.2.032756.t1), symbB.v1.2.000238.t1 (v1.2.000238.t1), symbB.v1.2.006064.t1 (v1.2.006064.t1).
(2) S-Adenosyl-L-methionine => S-Adenosylmethioninamine. S-Adenosyl-L-methionine + H+ <=> S-Adenosylmethioninamine + CO2 (R00178, EC 4.1.1.50). Catalysed by S-adenosylmethionine decarboxylase: symbB.v1.2.016352.t1 (v1.2.016352.t1).
(3) S-Adenosylmethioninamine => 5'-Methylthioadenosine. S-Adenosylmethioninamine + Putrescine <=> 5'-Methylthioadenosine + Spermidine (R01920, EC 2.5.1.16). Catalysed by spermidine synthase: symbB.v1.2.026389.t1 (v1.2.026389.t1).
(4) 5'-Methylthioadenosine => 5-Methylthio-D-ribose. Reaction R01401. No gene is listed for this step.
(5) 5-Methylthio-D-ribose => S-Methyl-5-thio-D-ribose 1-phosphate. ATP + 5-Methylthio-D-ribose <=> ADP + S-Methyl-5-thio-D-ribose 1-phosphate (R04143, EC 2.7.1.100). Catalysed by 5-methylthioribose kinase: symbB.v1.2.024996.t1 (v1.2.024996.t1).
(6) S-Methyl-5-thio-D-ribose 1-phosphate <=> S-Methyl-5-thio-D-ribulose 1-phosphate (R04420, EC 5.3.1.23). Catalysed by methylthioribose-1-phosphate isomerase: symbB.v1.2.000747.t1 (v1.2.000747.t1).
(7) S-Methyl-5-thio-D-ribulose 1-phosphate => 2,3-Diketo-5-methylthiopentyl-1-phosphate. S-Methyl-5-thio-D-ribulose 1-phosphate <=> 2,3-Diketo-5-methylthiopentyl-1-phosphate + H2O (R07392, EC 4.2.1.109). Catalysed by methylthioribulose 1-phosphate dehydratase / enolase-phosphatase E1: symbB.v1.2.009351.t1 (v1.2.009351.t1).
(8) 2,3-Diketo-5-methylthiopentyl-1-phosphate => 2-Hydroxy-3-keto-5-methylthiopentenyl-1-phosphate. Reaction R07393. No gene is listed for this step.
(9) 2-Hydroxy-3-keto-5-methylthiopentenyl-1-phosphate => 1,2-Dihydroxy-5-(methylthio)pent-1-en-3-one. Reaction R07394. No gene is listed for this step.
- Alternative to steps 8-9: 2,3-Diketo-5-methylthiopentyl-1-phosphate => 1,2-Dihydroxy-5-(methylthio)pent-1-en-3-one. 2,3-Diketo-5-methylthiopentyl-1-phosphate + H2O <=> 1,2-Dihydroxy-5-(methylthio)pent-1-en-3-one + Orthophosphate (R07395, EC 3.1.3.77). Catalysed by methylthioribulose 1-phosphate dehydratase / enolase-phosphatase E1: symbB.v1.2.009351.t1.
(10) 1,2-Dihydroxy-5-(methylthio)pent-1-en-3-one => 4-Methylthio-2-oxobutanoic acid. Reaction R07364. No gene is listed for this step.
(11) 4-Methylthio-2-oxobutanoic acid => L-Methionine. 4-Methylthio-2-oxobutanoic acid + L-Glutamate <=> L-Methionine + 2-Oxoglutarate (R07396, EC 2.6.1.5). Catalysed by tyrosine aminotransferase: symbB.v1.2.017044.t1 (v1.2.017044.t1).

[Reaction sequence 2 (genes listed for only part of it)]
(1) L-Aspartate => 4-Phospho-L-aspartate. ATP + L-Aspartate <=> ADP + 4-Phospho-L-aspartate (R00480, EC 2.7.2.4). Catalysed by aspartate kinase: symbB.v1.2.017803.t1 (v1.2.017803.t1); bifunctional aspartokinase / homoserine dehydrogenase 1: symbB.v1.2.024647.t1 (v1.2.024647.t1), symbB.v1.2.003412.t1 (v1.2.003412.t1), symbB.v1.2.003791.t1 (v1.2.003791.t1).
(2) 4-Phospho-L-aspartate => L-Aspartate 4-semialdehyde. L-Aspartate 4-semialdehyde + Orthophosphate + NADP+ <=> 4-Phospho-L-aspartate + NADPH + H+ (R02291, EC 1.2.1.11). Catalysed by aspartate-semialdehyde dehydrogenase: symbB.v1.2.028775.t1 (v1.2.028775.t1).
(3) L-Aspartate 4-semialdehyde <=> L-Homoserine. L-Homoserine + NAD+ <=> L-Aspartate 4-semialdehyde + NADH + H+ (R01773, EC 1.1.1.3). Catalysed by bifunctional aspartokinase / homoserine dehydrogenase 1: symbB.v1.2.024647.t1, symbB.v1.2.003412.t1, symbB.v1.2.003791.t1. Alternatively: L-Homoserine + NADP+ <=> L-Aspartate 4-semialdehyde + NADPH + H+ (R01775, EC 1.1.1.3). Catalysed by bifunctional aspartokinase / homoserine dehydrogenase 1: symbB.v1.2.024647.t1, symbB.v1.2.003412.t1, symbB.v1.2.003791.t1.
(4) L-Homoserine <=> O-Succinyl-L-homoserine. Reaction R01777. No gene is listed for this step.
(5) O-Succinyl-L-homoserine => L-Cystathionine. O-Succinyl-L-homoserine + L-Cysteine <=> L-Cystathionine + Succinate (R03260, EC 2.5.1.48). Catalysed by cystathionine gamma-synthase: symbB.v1.2.027896.t1 (v1.2.027896.t1).
(6) From the product of step 3: L-Homoserine => O-Phospho-L-homoserine. Reaction R01771. No gene is listed for this step.
(7) O-Phospho-L-homoserine => L-Cystathionine. Reaction R13363. No gene is listed for this step.
(8) L-Cystathionine => L-Homocysteine. L-Cystathionine + H2O <=> L-Homocysteine + Ammonia + Pyruvate (R01286, EC 4.4.1.13). Catalysed by cysteine-S-conjugate beta-lyase: symbB.v1.2.014857.t1 (v1.2.014857.t1).
(9) L-Homocysteine => L-Methionine. 5-Methyltetrahydrofolate + L-Homocysteine <=> Tetrahydrofolate + L-Methionine (R00946, EC 2.1.1.13). Catalysed by 5-methyltetrahydrofolate--homocysteine methyltransferase: symbB.v1.2.000348.t1 (v1.2.000348.t1), symbB.v1.2.032296.t1 (v1.2.032296.t1).

[Reaction sequence 3 (genes listed for only part of it)]
(1) L-Methionine => S-Adenosyl-L-methionine. Reaction R00177 (symbB.v1.2.032756.t1, symbB.v1.2.000238.t1, symbB.v1.2.006064.t1), as in step 1 of reaction sequence 1.
(2) S-Adenosyl-L-methionine => S-Adenosyl-L-homocysteine. Reaction R04858. No gene is listed for this step.
(3) S-Adenosyl-L-homocysteine => L-Homocysteine. S-Adenosyl-L-homocysteine + H2O <=> Adenosine + L-Homocysteine (R00192, EC 3.13.2.1). Catalysed by adenosylhomocysteinase: symbB.v1.2.016697.t1 (v1.2.016697.t1), symbB.v1.2.016698.t1 (v1.2.016698.t1).
(4) L-Serine + L-Homocysteine => L-Cystathionine. L-Serine + L-Homocysteine <=> L-Cystathionine + H2O (R01290, EC 4.2.1.22). Catalysed by cystathionine beta-synthase: symbB.v1.2.004841.t1 (v1.2.004841.t1).

[Further reactions]
- L-Methionine => 4-Methylthio-2-oxobutanoic acid. L-Methionine + Indolepyruvate <=> 4-Methylthio-2-oxobutanoic acid + L-Tryptophan (R12055, EC 2.6.1.-). Catalysed by aromatic aminotransferase: symbB.v1.2.013356.t1 (v1.2.013356.t1).
- O-Acetyl-L-homoserine => L-Homocysteine. O-Acetyl-L-homoserine + Thiosulfate + Thioredoxin + H+ <=> L-Homocysteine + Sulfite + Thioredoxin disulfide + Acetate (R02026). Catalysed by cystathionine gamma-synthase: symbB.v1.2.027896.t1.
- O-Acetyl-L-homoserine => L-Cystathionine. O-Acetyl-L-homoserine + L-Cysteine <=> L-Cystathionine + Acetate (R03217, EC 2.5.1.48). Catalysed by cystathionine gamma-synthase: symbB.v1.2.027896.t1.
- O-Succinyl-L-homoserine => 2-Oxobutanoate. O-Succinyl-L-homoserine + H2O <=> 2-Oxobutanoate + Succinate + Ammonia (R00999, EC 2.5.1.48). Catalysed by cystathionine gamma-synthase: symbB.v1.2.027896.t1.
- 2-Oxobutanoate <=> (S)-2-Aminobutanoate. (S)-2-Aminobutanoate + 2-Oxoglutarate <=> 2-Oxobutanoate + L-Glutamate (R10991, EC 2.6.1.42). Catalysed by branched-chain amino acid aminotransferase: symbB.v1.2.005061.t1 (v1.2.005061.t1), symbB.v1.2.008358.t1 (v1.2.008358.t1), symbB.v1.2.008358.t2 (v1.2.008358.t2).
- (S)-2-Aminobutanoate => gamma-L-Glutamyl-L-2-aminobutyrate. ATP + L-Glutamate + (S)-2-Aminobutanoate <=> ADP + Orthophosphate + gamma-L-Glutamyl-L-2-aminobutyrate (R10993, EC 6.3.2.2). Catalysed by glutamate---cysteine ligase catalytic subunit: symbB.v1.2.034264.t1 (v1.2.034264.t1), symbB.v1.2.019114.t1 (v1.2.019114.t1).
- gamma-L-Glutamyl-L-2-aminobutyrate => Ophthalmate. ATP + gamma-L-Glutamyl-L-2-aminobutyrate + Glycine <=> ADP + Orthophosphate + Ophthalmate (R10994, EC 6.3.2.3). Catalysed by glutathione synthase: symbB.v1.2.013998.t1 (v1.2.013998.t1).
- O-Succinyl-L-homoserine => L-Homocysteine. O-Succinyl-L-homoserine + Hydrogen sulfide <=> L-Homocysteine + Succinate (R01288, EC 2.5.1.48). Catalysed by cystathionine gamma-synthase: symbB.v1.2.027896.t1.
- L-Cysteine <=> Pyruvate. L-Cysteine + H2O <=> Hydrogen sulfide + Pyruvate + Ammonia (R00782, EC 4.4.1.13). Catalysed by cysteine-S-conjugate beta-lyase: symbB.v1.2.014857.t1.
- Mercaptopyruvate => Pyruvate. Mercaptopyruvate + Thioredoxin <=> Hydrogen sulfide + Pyruvate + Thioredoxin disulfide (R03105, EC 2.8.1.2). Catalysed by thiosulfate/3-mercaptopyruvate sulfurtransferase: symbB.v1.2.002257.t1 (v1.2.002257.t1).
- L-Cystine => Thiocysteine. L-Cystine + H2O <=> Pyruvate + Ammonia + Thiocysteine (R02408, EC 4.4.1.13). Catalysed by cysteine-S-conjugate beta-lyase: symbB.v1.2.014857.t1.
- O-Phospho-L-serine <=> 3-Phosphonooxypyruvate. O-Phospho-L-serine + 2-Oxoglutarate <=> 3-Phosphonooxypyruvate + L-Glutamate (R04173, EC 2.6.1.52). Catalysed by phosphoserine aminotransferase: symbB.v1.2.038974.t1 (v1.2.038974.t1), symbB.v1.2.020750.t1 (v1.2.020750.t1).
- (2R)-3-Sulfolactate <=> 3-Sulfopyruvate. (2R)-3-Sulfolactate + NAD+ <=> 3-Sulfopyruvate + NADH + H+ (R07136, EC 1.1.1.37). Catalysed by malate dehydrogenase: symbB.v1.2.023331.t1 (v1.2.023331.t1), symbB.v1.2.028119.t1 (v1.2.028119.t1), symbB.v1.2.023511.t1 (v1.2.023511.t1), symbB.v1.2.017877.t2 (v1.2.017877.t2), symbB.v1.2.016412.t1 (v1.2.016412.t1).

[Other genes on the map]
- symbB.v1.2.016220.t1 (v1.2.016220.t1): - [K00838; EC 2.6.1.57, 2.6.1.39, 2.6.1.27, 2.6.1.5]

[Compounds on the reference map, across all species]
S-Adenosyl-L-methionine; S-Adenosyl-L-homocysteine; Pyruvate; L-Alanine; L-Aspartate; Glutathione; Sulfate; L-Serine; L-Methionine; Sulfite; L-Cysteine; 2-Oxobutanoate; L-Homocysteine; 5'-Methylthioadenosine; 3-Phospho-D-glycerate; L-Homoserine; Hydrogen sulfide; Methanethiol; L-Aspartate 4-semialdehyde; L-Cystine; L-Cysteate; 3-Sulfino-L-alanine; D-Cysteine; Mercaptopyruvate; O-Acetyl-L-serine; O-Phospho-L-serine; O-Acetyl-L-homoserine; O-Succinyl-L-homoserine; S-Adenosylmethioninamine; 4-Methylthio-2-oxobutanoic acid; 1-Aminocyclopropane-1-carboxylate; L-Homocystine; Thiocysteine; Dehydroalanine; L-Cystathionine; (S)-2-Aminobutanoate; L-Methionine S-oxide; 4-Phospho-L-aspartate; 5-Methylthio-D-ribose; N-Formylmethionine; 3-Phosphonooxypyruvate; S-Inosyl-L-homocysteine; S-Ribosyl-L-homocysteine; S-Methyl-5-thio-D-ribose 1-phosphate; S-Methyl-5-thio-D-ribulose 1-phosphate; Nicotianamine; Aminoacyl-L-methionine; S-Glutathionyl-L-cysteine; 3-Sulfinylpyruvate; 3-Sulfopyruvate; 3-Mercaptolactate; S-Sulfo-L-cysteine; Ethylene; 3-(Methylthio)propanoate; Sulfur dioxide; 1-Deoxy-D-xylulose 5-phosphate; HSO3-; (S)-3-Sulfolactate; (2R)-3-Sulfolactate; 1,2-Dihydroxy-5-(methylthio)pent-1-en-3-one; 2,3-Diketo-5-methylthiopentyl-1-phosphate; 2-Hydroxy-3-keto-5-methylthiopentenyl-1-phosphate; N-Acyl-L-homoserine lactone; 5'-S-Methyl-5'-thioinosine; gamma-L-Glutamyl-L-2-aminobutyrate; Ophthalmate; S-Methyl-1-thio-D-xylulose 5-phosphate

The pathway described above: Cysteine and methionine metabolism - Breviolum minutum Mf 1.05b.01 (Symbiodinium minutum Mf 1.05b.01)
KEGG pathway smin00270
Class: Metabolism > Amino acid metabolism

Cysteine and methionine are sulfur-containing amino acids. Cysteine is synthesized from serine through different pathways in different organism groups. In bacteria and plants, cysteine is converted from serine (via acetylserine) by transfer of hydrogen sulfide. In animals, methionine-derived homocysteine is used as sulfur source and its condensation product with serine (cystathionine) is converted to cysteine. Cysteine is metabolized to pyruvate in multiple routes. Methionine is an essential amino acid, which animals cannot synthesize. In bacteria and plants, methionine is synthesized from aspartate. S-Adenosylmethionine (SAM), synthesized from methionine and ATP, is a methyl group donor in many important transfer reactions including DNA methylation for regulation of gene expression. SAM may also be used to regenerate methionine in the methionine salvage pathway.

[Related pathways]
- Glycolysis / Gluconeogenesis; Alanine, aspartate and glutamate metabolism; Glycine, serine and threonine metabolism; Valine, leucine and isoleucine biosynthesis; Glutathione metabolism; Pyruvate metabolism; Propanoate metabolism; Pantothenate and CoA biosynthesis; Terpenoid backbone biosynthesis; Sulfur metabolism
